Organism: Naematelia encephala. Proteins placed by automatic annotation (unreviewed entries).

Other members. Genes: BCR39DRAFT_468765 (A0A1Y2B1T4), BCR39DRAFT_532469 (A0A1Y2B5H7)

Pathway: protein neddylation (protein modification) in Naematelia encephala.
